Pathway: beta-Alanine metabolism - Reichenbachiella agarivorans
KEGG pathway rek00410
Organism: Reichenbachiella agarivorans (Prokaryotes > Bacteria > Bacteroidota > Reichenbachiella)
Genes are placed on KEGG's reference pathway by orthology. The organism may not use every step.
Class: Metabolism > Metabolism of other amino acids

## Reactions
Propanoyl-CoA <=> Propenoyl-CoA. Propanoyl-CoA + Oxygen <=> Propenoyl-CoA + Hydrogen peroxide (R12356, EC 1.3.3.6). Catalysed by acyl-CoA oxidase: N6H18_18185.
beta-Alanine => Pantothenate. ATP + (R)-Pantoate + beta-Alanine <=> AMP + Diphosphate + Pantothenate (R02473, EC 6.3.2.1). Catalysed by pantoate--beta-alanine ligase: panC (N6H18_03985).
L-Aspartate => beta-Alanine. L-Aspartate <=> beta-Alanine + CO2 (R00489, EC 4.1.1.11). Catalysed by aspartate 1-decarboxylase: N6H18_04145.
3-Ureidopropionate <=> beta-Alanine. 3-Ureidopropionate + H2O <=> beta-Alanine + CO2 + Ammonia (R00905, EC 3.5.1.6). Catalysed by beta-ureidopropionase / N-carbamoyl-L-amino-acid hydrolase: N6H18_15190.
3-Aminopropanal => beta-Alanine. 3-Aminopropanal + NAD+ + H2O <=> beta-Alanine + NADH + H+ (R00904, EC 1.2.1.3). Catalysed by aldehyde dehydrogenase (NAD+): N6H18_01555.
4-Aminobutyraldehyde => 4-Aminobutanoate. 4-Aminobutyraldehyde + NAD+ + H2O <=> 4-Aminobutanoate + NADH + H+ (R02549, EC 1.2.1.3). Catalysed by aldehyde dehydrogenase (NAD+): N6H18_01555.
